Prephenate biosynthesis in Clostridium carboxidivorans P7

Class: Metabolic intermediate biosynthesis. Proteins placed by automatic annotation (unreviewed entries).

Sub-pathway: prephenate from chorismate
Step 1 of 1: chorismate mutase (EC 5.4.99.5); prephenate dehydratase (EC 4.2.1.51). Genes: CcarbDRAFT_2020 (C6PTA3)
  chorismate = prephenate [RHEA:13897]
  prephenate + H(+) = 3-phenylpyruvate + CO2 + H2O [RHEA:21648]
